Glycerophospholipid metabolism in Devosia insulae DS 56
Subsystem of EMBL GEMs Devosia insulae DS 56, a genome-scale metabolic model of Devosia insulae DS 56. It holds 128 reactions and 20 genes.
The model file names no subsystems; reactions are grouped by the subsystem or pathway that their identifiers have in BiGG, VMH, KEGG or MetaCyc, so a group may be only a fragment of its pathway.

- Dodecanoyl-ACP (n-C12:0ACP) + H+ + Phosphate => Acyl carrier protein + Dodecanoly-phosphate (n-C12:0) in the cytosol. Acyl-(acyl carrier protein):phosphate acyltransferase (C12:0), encoded by WP_069912245.1 or (WP_055048542.1 and WP_069912245.1).
- Dodecanoly-phosphate (n-C12:0) + Glycerol 3-phosphate => 1-dodecanoyl-sn-glycerol 3-phosphate + H+ + Phosphate in the cytosol. Acyl-phosphate:glycerol-3-phosphate acyltransferase (C12:0), encoded by WP_069912081.1.
- 1-dodecanoyl-sn-glycerol 3-phosphate + Dodecanoyl-ACP (n-C12:0ACP) => Acyl carrier protein + 1,2-didodecanoyl-sn-glycerol 3-phosphate in the cytosol. 1-tetradecanoyl-sn-glycerol 3-phosphate O-acyltransferase (n-C12:0) (EC 2.3.1.51), encoded by WP_084646093.1.
- CTP + H+ + 1,2-didodecanoyl-sn-glycerol 3-phosphate => CDP-1,2-didodecanoylglycerol + Diphosphate in the cytosol. CDP-diacylglycerol synthetase (n-C12:0) (EC 2.7.7.41), encoded by WP_069911688.1.
- CDP-1,2-didodecanoylglycerol + Glycerol 3-phosphate => CMP + H+ + Phosphatidylglycerophosphate (didodecanoyl, n-C12:0) in the cytosol. Phosphatidylglycerol synthase (n-C12:0) (EC 2.7.8.5), encoded by WP_084646324.1.
- H2O + Phosphatidylglycerophosphate (didodecanoyl, n-C12:0) => Phosphatidylglycerol (didodecanoyl, n-C12:0) + Phosphate in the cytosol. Phosphatidylglycerol phosphate phosphatase (n-C14:0) (EC 3.1.3.27), no gene assigned.
- Dodecanoly-phosphate (n-C12:0) + H2O => Dodecanoate (n-C12:0) + 2 H+ + Phosphate in the cytosol. Acylphosphatase (C12:0), encoded by WP_069910387.1.
- 2-Acyl-sn-glycero-3-phosphoethanolamine (n-C12:0) + ATP + Dodecanoate (n-C12:0) => AMP + Phosphatidylethanolamine (didodecanoyl, n-C12:0) + Diphosphate in the cytosol. 2-acyl-glycerophospho-ethanolamine acyltransferase (n-C12:0), encoded by WP_069910614.1.
- H+ + Myristoyl-ACP (n-C14:0ACP) + Phosphate => Acyl carrier protein + Tetradecanoyl-phosphate (n-C14:0) in the cytosol. Acyl-(acyl carrier protein):phosphate acyltransferase (C14:0), encoded by WP_069912245.1 or (WP_055048542.1 and WP_069912245.1).
- Glycerol 3-phosphate + Tetradecanoyl-phosphate (n-C14:0) => 1-tetradecanoyl-sn-glycerol 3-phosphate + H+ + Phosphate in the cytosol. Acyl-phosphate:glycerol-3-phosphate acyltransferase (C14:0), encoded by WP_069912081.1.
- 1-tetradecanoyl-sn-glycerol 3-phosphate + Myristoyl-ACP (n-C14:0ACP) => Acyl carrier protein + 1,2-ditetradecanoyl-sn-glycerol 3-phosphate in the cytosol. 1-tetradecanoyl-sn-glycerol 3-phosphate O-acyltransferase (n-C14:0) (EC 2.3.1.51), encoded by WP_084646093.1.
- CTP + H+ + 1,2-ditetradecanoyl-sn-glycerol 3-phosphate => CDP-1,2-ditetradecanoylglycerol + Diphosphate in the cytosol. CDP-diacylglycerol synthetase (n-C14:0) (EC 2.7.7.41), encoded by WP_069911688.1.
- CDP-1,2-ditetradecanoylglycerol + Glycerol 3-phosphate => CMP + H+ + Phosphatidylglycerophosphate (ditetradecanoyl, n-C14:0) in the cytosol. Phosphatidylglycerol synthase (n-C14:0), no gene assigned.
- H2O + Phosphatidylglycerophosphate (ditetradecanoyl, n-C14:0) => Phosphatidylglycerol (ditetradecanoyl, n-C14:0) + Phosphate in the cytosol. Phosphatidylglycerol phosphate phosphatase (n-C14:0), no gene assigned.
- H2O + Tetradecanoyl-phosphate (n-C14:0) => 2 H+ + Phosphate + Tetradecanoate (n-C14:0) in the cytosol. Acylphosphatase (C14:0), encoded by WP_069910387.1.
- 2-Acyl-sn-glycero-3-phosphoethanolamine (n-C14:0) + ATP + Tetradecanoate (n-C14:0) => AMP + Phosphatidylethanolamine (ditetradecanoyl, n-C14:0) + Diphosphate in the cytosol. 2-acyl-glycerophospho-ethanolamine acyltransferase (n-C14:0), encoded by WP_069910614.1.
- H+ + Phosphate + Cis-tetradec-7-enoyl-[acyl-carrier protein] (n-C14:1) => Acyl carrier protein + Tetradecanoyl-phosphate (n-C14:1) in the cytosol. Acyl-(acyl carrier protein):phosphate acyltransferase (C14:1), encoded by WP_069912245.1 or (WP_055048542.1 and WP_069912245.1).
- Glycerol 3-phosphate + Tetradecanoyl-phosphate (n-C14:1) => 1-tetradec-7-enoyl-sn-glycerol 3-phosphate + H+ + Phosphate in the cytosol. Acyl-phosphate:glycerol-3-phosphate acyltransferase (C14:1), encoded by WP_069912081.1.
- 1-tetradec-7-enoyl-sn-glycerol 3-phosphate + Cis-tetradec-7-enoyl-[acyl-carrier protein] (n-C14:1) => Acyl carrier protein + 1,2-ditetradec-7-enoyl-sn-glycerol 3-phosphate in the cytosol. 1-tetradec-7-enoyl-sn-glycerol 3-phosphate O-acyltransferase (n-C14:1) (EC 2.3.1.51), encoded by WP_084646093.1.
- CTP + H+ + 1,2-ditetradec-7-enoyl-sn-glycerol 3-phosphate => CDP-1,2-ditetradec-7-enoylglycerol + Diphosphate in the cytosol. CDP-diacylglycerol synthetase (n-C14:1) (EC 2.7.7.41), encoded by WP_069911688.1.
- CDP-1,2-ditetradec-7-enoylglycerol + Glycerol 3-phosphate => CMP + H+ + Phosphatidylglycerophosphate (ditetradec-7-enoyl, n-C14:1) in the cytosol. Phosphatidylglycerol synthase (n-C14:1), no gene assigned.
- H2O + Phosphatidylglycerophosphate (ditetradec-7-enoyl, n-C14:1) => Phosphatidylglycerol (ditetradec-7-enoyl, n-C14:1) + Phosphate in the cytosol. Phosphatidylglycerol phosphate phosphatase (n-C14:1), no gene assigned.
- H2O + Tetradecanoyl-phosphate (n-C14:1) => 2 H+ + Phosphate + Tetradecenoate (n-C14:1) in the cytosol. Acylphosphatase (C14:1), encoded by WP_069910387.1.
- 2-Acyl-sn-glycero-3-phosphoethanolamine (n-C14:1) + ATP + Tetradecenoate (n-C14:1) => AMP + Phosphatidylethanolamine (ditetradec-7-enoyl, n-C14:1) + Diphosphate in the cytosol. 2-acyl-glycerophospho-ethanolamine acyltransferase (n-C14:1), encoded by WP_069910614.1.
- H+ + Palmitoyl-ACP (n-C16:0ACP) + Phosphate => Acyl carrier protein + Hexadecanoyl-phosphate (n-C16:0) in the cytosol. Acyl-(acyl carrier protein):phosphate acyltransferase (C16:0), encoded by WP_069912245.1 or (WP_055048542.1 and WP_069912245.1).
- Glycerol 3-phosphate + Hexadecanoyl-phosphate (n-C16:0) => 1-hexadecanoyl-sn-glycerol 3-phosphate + H+ + Phosphate in the cytosol. Acyl-phosphate:glycerol-3-phosphate acyltransferase (C16:0), encoded by WP_069912081.1.
- 1-hexadecanoyl-sn-glycerol 3-phosphate + Palmitoyl-ACP (n-C16:0ACP) => Acyl carrier protein + 1,2-dihexadecanoyl-sn-glycerol 3-phosphate in the cytosol. 1-hexadecanoyl-sn-glycerol 3-phosphate O-acyltransferase (n-C16:0) (EC 2.3.1.51), encoded by WP_084646093.1.
- CTP + H+ + 1,2-dihexadecanoyl-sn-glycerol 3-phosphate => CDP-1,2-dihexadecanoylglycerol + Diphosphate in the cytosol. CDP-diacylglycerol synthetase (n-C16:0) (EC 2.7.7.41), encoded by WP_069911688.1.
- CDP-1,2-dihexadecanoylglycerol + Myo-Inositol => CMP + H+ + Phosphatidyl 1D myo inositol in the cytosol. CDPPT160, no gene assigned.
- CDP-1,2-dihexadecanoylglycerol + Glycerol 3-phosphate => CMP + H+ + Phosphatidylglycerophosphate (dihexadecanoyl, n-C16:0) in the cytosol. Phosphatidylglycerol synthase (n-C16:0) (EC 2.7.8.5), encoded by WP_084646324.1.
- H2O + Phosphatidylglycerophosphate (dihexadecanoyl, n-C16:0) => Phosphatidylglycerol (dihexadecanoyl, n-C16:0) + Phosphate in the cytosol. Phosphatidylglycerol phosphate phosphatase (n-C16:0) (EC 3.1.3.27), no gene assigned.
- CDP-1,2-dihexadecanoylglycerol + L-Serine => CMP + H+ + Phosphatidylserine (dihexadecanoyl, n-C16:0) in the cytosol. Phosphatidylserine syntase (n-C16:0) (EC 2.7.8.8), no gene assigned.
- H+ + Phosphatidylserine (dihexadecanoyl, n-C16:0) => CO2 + Phosphatidylethanolamine (dihexadecanoyl, n-C16:0) in the cytosol. Phosphatidylserine decarboxylase (n-C16:0) (EC 4.1.1.65), no gene assigned.
- H2O + Hexadecanoyl-phosphate (n-C16:0) => 2 H+ + Hexadecanoate (n-C16:0) + Phosphate in the cytosol. Acylphosphatase (C16:0), encoded by WP_069910387.1.
- 2-Acyl-sn-glycero-3-phosphoethanolamine (n-C16:0) + ATP + Hexadecanoate (n-C16:0) => AMP + Phosphatidylethanolamine (dihexadecanoyl, n-C16:0) + Diphosphate in the cytosol. 2-acyl-glycerophospho-ethanolamine acyltransferase (n-C16:0) (EC 2.3.1.40), encoded by WP_069910614.1.
- H+ + Cis-hexadec-9-enoyl-[acyl-carrier protein] (n-C16:1) + Phosphate => Acyl carrier protein + Hexadecanoyl-phosphate (n-C16:1) in the cytosol. Acyl-(acyl carrier protein):phosphate acyltransferase (C16:1), encoded by WP_069912245.1 or (WP_055048542.1 and WP_069912245.1).
- Glycerol 3-phosphate + Hexadecanoyl-phosphate (n-C16:1) => 1-hexadec-9-enoyl-sn-glycerol 3-phosphate + H+ + Phosphate in the cytosol. Acyl-phosphate:glycerol-3-phosphate acyltransferase (C16:1), encoded by WP_069912081.1.
- 1-hexadec-9-enoyl-sn-glycerol 3-phosphate + Cis-hexadec-9-enoyl-[acyl-carrier protein] (n-C16:1) => Acyl carrier protein + 1,2-dihexadec-9-enoyl-sn-glycerol 3-phosphate in the cytosol. 1-hexadec-7-enoyl-sn-glycerol 3-phosphate O-acyltransferase (n-C16:1) (EC 2.3.1.51), encoded by WP_084646093.1.
- CTP + H+ + 1,2-dihexadec-9-enoyl-sn-glycerol 3-phosphate => CDP-1,2-dihexadec-9-enoylglycerol + Diphosphate in the cytosol. CDP-diacylglycerol synthetase (n-C16:1) (EC 2.7.7.41), encoded by WP_069911688.1.
- CDP-1,2-dihexadec-9-enoylglycerol + Glycerol 3-phosphate => CMP + H+ + Phosphatidylglycerophosphate (dihexadec-9-enoyl, n-C16:1) in the cytosol. Phosphatidylglycerol synthase (n-C16:1) (EC 2.7.8.5), encoded by WP_084646324.1.
- H2O + Phosphatidylglycerophosphate (dihexadec-9-enoyl, n-C16:1) => Phosphatidylglycerol (dihexadec-9-enoyl, n-C16:1) + Phosphate in the cytosol. Phosphatidylglycerol phosphate phosphatase (n-C16:1) (EC 3.1.3.27), no gene assigned.
- H2O + Hexadecanoyl-phosphate (n-C16:1) => 2 H+ + Hexadecenoate (n-C16:1) + Phosphate in the cytosol. Acylphosphatase (C16:1), encoded by WP_069910387.1.
- 2-Acyl-sn-glycero-3-phosphoethanolamine (n-C16:1) + ATP + Hexadecenoate (n-C16:1) => AMP + Phosphatidylethanolamine (dihexadec-9enoyl, n-C16:1) + Diphosphate in the cytosol. 2-acyl-glycerophospho-ethanolamine acyltransferase (n-C16:1), encoded by WP_069910614.1.
- H+ + Octadecanoyl-ACP (n-C18:0ACP) + Phosphate => Acyl carrier protein + Octadecanoyl-phosphate (n-C18:0) in the cytosol. Acyl-(acyl carrier protein):phosphate acyltransferase (C18:0), encoded by WP_069912245.1 or (WP_055048542.1 and WP_069912245.1).
- Glycerol 3-phosphate + Octadecanoyl-phosphate (n-C18:0) => 1-octadecanoyl-sn-glycerol 3-phosphate + H+ + Phosphate in the cytosol. Acyl-phosphate:glycerol-3-phosphate acyltransferase (C18:0), encoded by WP_069912081.1.
- 1-octadecanoyl-sn-glycerol 3-phosphate + Octadecanoyl-ACP (n-C18:0ACP) => Acyl carrier protein + 1,2-dioctadecanoyl-sn-glycerol 3-phosphate in the cytosol. 1-octadecanoyl-sn-glycerol 3-phosphate O-acyltransferase (n-C18:0) (EC 2.3.1.51), encoded by WP_084646093.1.
- CTP + H+ + 1,2-dioctadecanoyl-sn-glycerol 3-phosphate => CDP-1,2-dioctadecanoylglycerol + Diphosphate in the cytosol. CDP-diacylglycerol synthetase (n-C18:0) (EC 2.7.7.41), encoded by WP_069911688.1.
- CDP-1,2-dioctadecanoylglycerol + Glycerol 3-phosphate => CMP + H+ + Phosphatidylglycerophosphate (dioctadecanoyl, n-C18:0) in the cytosol. Phosphatidylglycerol synthase (n-C18:0) (EC 2.7.8.5), encoded by WP_084646324.1.
- H2O + Phosphatidylglycerophosphate (dioctadecanoyl, n-C18:0) => Phosphatidylglycerol (dioctadecanoyl, n-C18:0) + Phosphate in the cytosol. Phosphatidylglycerol phosphate phosphatase (n-C18:0) (EC 3.1.3.27), no gene assigned.
- CDP-1,2-dioctadecanoylglycerol + L-Serine => CMP + H+ + Phosphatidylserine (dioctadecanoyl, n-C18:0) in the cytosol. Phosphatidylserine syntase (n-C18:0) (EC 2.7.8.8), no gene assigned.
- H+ + Phosphatidylserine (dioctadecanoyl, n-C18:0) => CO2 + Phosphatidylethanolamine (dioctadecanoyl, n-C18:0) in the cytosol. Phosphatidylserine decarboxylase (n-C18:0) (EC 4.1.1.65), no gene assigned.
- H2O + Octadecanoyl-phosphate (n-C18:0) => 2 H+ + Octadecanoate (n-C18:0) + Phosphate in the cytosol. Acylphosphatase (C18:0), encoded by WP_069910387.1.
- 2-Acyl-sn-glycero-3-phosphoethanolamine (n-C18:0) + ATP + Octadecanoate (n-C18:0) => AMP + Phosphatidylethanolamine (dioctadecanoyl, n-C18:0) + Diphosphate in the cytosol. 2-acyl-glycerophospho-ethanolamine acyltransferase (n-C18:0) (EC 2.3.1.40), encoded by WP_069910614.1.
- H+ + Cis-octadec-11-enoyl-[acyl-carrier protein] (n-C18:1) + Phosphate => Acyl carrier protein + Octadecanoyl-phosphate (n-C18:1) in the cytosol. Acyl-(acyl carrier protein):phosphate acyltransferase (C18:1), encoded by WP_069912245.1 or (WP_055048542.1 and WP_069912245.1).
- Glycerol 3-phosphate + Octadecanoyl-phosphate (n-C18:1) => 1-octadec-11-enoyl-sn-glycerol 3-phosphate + H+ + Phosphate in the cytosol. Acyl-phosphate:glycerol-3-phosphate acyltransferase (C18:1), encoded by WP_069912081.1.
- 1-octadec-11-enoyl-sn-glycerol 3-phosphate + Cis-octadec-11-enoyl-[acyl-carrier protein] (n-C18:1) => Acyl carrier protein + 1,2-dioctadec-11-enoyl-sn-glycerol 3-phosphate in the cytosol. 1-octadec-7-enoyl-sn-glycerol 3-phosphate O-acyltransferase (n-C18:1) (EC 2.3.1.51), encoded by WP_084646093.1.
- CTP + H+ + 1,2-dioctadec-11-enoyl-sn-glycerol 3-phosphate => CDP-1,2-dioctadec-11-enoylglycerol + Diphosphate in the cytosol. CDP-diacylglycerol synthetase (n-C18:1) (EC 2.7.7.41), encoded by WP_069911688.1.
- CDP-1,2-dioctadec-11-enoylglycerol + Glycerol 3-phosphate => CMP + H+ + Phosphatidylglycerophosphate (dioctadec-11-enoyl, n-C18:1) in the cytosol. Phosphatidylglycerol synthase (n-C18:1) (EC 2.7.8.5), encoded by WP_084646324.1.
- H2O + Phosphatidylglycerophosphate (dioctadec-11-enoyl, n-C18:1) => Phosphatidylglycerol (dioctadec-11-enoyl, n-C18:1) + Phosphate in the cytosol. Phosphatidylglycerol phosphate phosphatase (n-C18:1) (EC 3.1.3.27), no gene assigned.
- H2O + Octadecanoyl-phosphate (n-C18:1) => 2 H+ + Octadecenoate (n-C18:1) + Phosphate in the cytosol. Acylphosphatase (C18:1), encoded by WP_069910387.1.
- 2-Acyl-sn-glycero-3-phosphoethanolamine (n-C18:1) + ATP + Octadecenoate (n-C18:1) => AMP + Phosphatidylethanolamine (dioctadec-11-enoyl, n-C18:1) + Diphosphate in the cytosol. 2-acyl-glycerophospho-ethanolamine acyltransferase (n-C18:1), encoded by WP_069910614.1.
- 1,2-Diacyl-sn-glycerol (didodecanoyl, n-C12:0) + ATP => ADP + H+ + 1,2-didodecanoyl-sn-glycerol 3-phosphate in the cytosol. Diacylglycerol kinase (n-C12:0), encoded by WP_069911508.1.
- 1,2-Diacyl-sn-glycerol (ditetradecanoyl, n-C14:0) + ATP => ADP + H+ + 1,2-ditetradecanoyl-sn-glycerol 3-phosphate in the cytosol. Diacylglycerol kinase (n-C14:0), encoded by WP_069911508.1.
- 1,2-Diacyl-sn-glycerol (dihexadecanoyl, n-C16:0) + ATP => ADP + H+ + 1,2-dihexadecanoyl-sn-glycerol 3-phosphate in the cytosol. Diacylglycerol kinase (n-C16:0) (EC 2.7.1.107), encoded by WP_069911508.1.
- 1,2-Diacyl-sn-glycerol (dihexadec-9-enoyl, n-C16:1) + ATP => ADP + H+ + 1,2-dihexadec-9-enoyl-sn-glycerol 3-phosphate in the cytosol. Diacylglycerol kinase (n-C16:1), encoded by WP_069911508.1.
- 1,2-Diacyl-sn-glycerol (dioctadecanoyl, n-C18:0) + ATP => ADP + H+ + 1,2-dioctadecanoyl-sn-glycerol 3-phosphate in the cytosol. Diacylglycerol kinase (n-C18:0), encoded by WP_069911508.1.
- 1,2-Diacyl-sn-glycerol (dioctadec-11-enoyl, n-C18:1) + ATP => ADP + H+ + 1,2-dioctadec-11-enoyl-sn-glycerol 3-phosphate in the cytosol. Diacylglycerol kinase (n-C18:1), encoded by WP_069911508.1.
- Sn-Glycero-3-phosphocholine + H2O => Choline + Glycerol 3-phosphate + H+ in the cytosol. Glycerophosphodiester phosphodiesterase (Glycerophosphocholine) (EC 3.1.4.46), encoded by WP_069908016.1 or WP_069909512.1 or WP_069911584.1 or WP_069912090.1.
- Glycerol 3-phosphate + Palmitoyl-ACP (n-C16:0ACP) => 1-hexadecanoyl-sn-glycerol 3-phosphate + Acyl carrier protein in the cytosol. Glycerol-3-phosphate acyltransferase (C16:0) (EC 2.3.1.15), encoded by WP_069910319.1.
- Glycerol 3-phosphate + Cis-hexadec-9-enoyl-[acyl-carrier protein] (n-C16:1) => 1-hexadec-9-enoyl-sn-glycerol 3-phosphate + Acyl carrier protein in the cytosol. Glycerol-3-phosphate acyltransferase (C16:1) (EC 2.3.1.15), encoded by WP_069910319.1.
- Glycerol 3-phosphate + Octadecanoyl-ACP (n-C18:0ACP) => 1-octadecanoyl-sn-glycerol 3-phosphate + Acyl carrier protein in the cytosol. Glycerol-3-phosphate acyltransferase (C18:0) (EC 2.3.1.15), encoded by WP_069910319.1.
- Glycerol 3-phosphate + Cis-octadec-11-enoyl-[acyl-carrier protein] (n-C18:1) => 1-octadec-11-enoyl-sn-glycerol 3-phosphate + Acyl carrier protein in the cytosol. Glycerol-3-phosphate acyltransferase (C18:1) (EC 2.3.1.15), encoded by WP_069910319.1.
- Glycerol 3-phosphate + Nicotinamide adenine dinucleotide <=> Dihydroxyacetone phosphate + H+ + Nicotinamide adenine dinucleotide - reduced in the cytosol. Glycerol-3-phosphate dehydrogenase (NAD) (EC 1.1.1.94), encoded by WP_069909863.1 or WP_069911078.1.
- Sn-Glycero-3-phosphocholine + H2O => Choline + Glycerol 3-phosphate + H+ in the periplasm. Glycerophosphodiester phosphodiesterase (Glycerophosphocholine) (EC 3.1.4.46), no gene assigned.
- Glycerophosphoserine + H2O => Glycerol 3-phosphate + H+ + L-Serine in the cytosol. Glycerophosphodiester phosphodiesterase (Glycerophosphoserine) (EC 3.1.4.46), encoded by WP_069908016.1 or WP_069909512.1 or WP_069911584.1.
- Glycerophosphoglycerol + H2O => Glycerol + Glycerol 3-phosphate + H+ in the cytosol. Glycerophosphodiester phosphodiesterase (Glycerophosphoglycerol) (EC 3.1.4.46), encoded by WP_069908016.1 or WP_069909512.1 or WP_069911584.1.
- Sn-Glycero-3-phospho-1-inositol + H2O => Glycerol 3-phosphate + H+ + Myo-Inositol in the cytosol. Glycerophosphodiester phosphodiesterase (Glycerophosphoinositol) (EC 3.1.4.44), encoded by WP_069908016.1 or WP_069909512.1 or WP_069911584.1.
- 2-dodecanoyl-sn-glycerol 3-phosphate + H2O => Dodecanoate (n-C12:0) + Glycerol 3-phosphate + 2 H+ in the cytosol. Lysophospholipase L2 (2-acylglycerophosphotidate, n-C12:0) (EC 3.1.1.5), encoded by WP_084646555.1.
- 2-tetradecanoyl-sn-glycerol 3-phosphate + H2O => Glycerol 3-phosphate + 2 H+ + Tetradecanoate (n-C14:0) in the cytosol. Lysophospholipase L2 (2-acylglycerophosphotidate, n-C14:0) (EC 3.1.1.5), encoded by WP_084646555.1.
- 2-tetradec-7-enoyl-sn-glycerol 3-phosphate + H2O => Glycerol 3-phosphate + 2 H+ + Tetradecenoate (n-C14:1) in the cytosol. Lysophospholipase L2 (2-acylglycerophosphotidate, n-C14:1) (EC 3.1.1.5), encoded by WP_084646555.1.
- 2-hexadecanoyl-sn-glycerol 3-phosphate + H2O => Glycerol 3-phosphate + 2 H+ + Hexadecanoate (n-C16:0) in the cytosol. Lysophospholipase L2 (2-acylglycerophosphotidate, n-C16:0) (EC 3.1.1.5), encoded by WP_084646555.1.
- 2-hexadec-9-enoyl-sn-glycerol 3-phosphate + H2O => Glycerol 3-phosphate + 2 H+ + Hexadecenoate (n-C16:1) in the cytosol. Lysophospholipase L2 (2-acylglycerophosphotidate, n-C16:1), encoded by WP_084646555.1.
- 2-octadecanoyl-sn-glycerol 3-phosphate + H2O => Glycerol 3-phosphate + 2 H+ + Octadecanoate (n-C18:0) in the cytosol. Lysophospholipase L2 (2-acylglycerophosphotidate, n-C18:0) (EC 3.1.1.5), encoded by WP_084646555.1.
- 2-octadec-11-enoyl-sn-glycerol 3-phosphate + H2O => Glycerol 3-phosphate + 2 H+ + Octadecenoate (n-C18:1) in the cytosol. Lysophospholipase L2 (2-acylglycerophosphotidate, n-C18:1), encoded by WP_084646555.1.
- 2-Acyl-sn-glycero-3-phosphoethanolamine (n-C16:0) + H2O => Sn-Glycero-3-phosphoethanolamine + H+ + Hexadecanoate (n-C16:0) in the cytosol. Lysophospholipase L2 (2-acylglycerophosphoethanolamine, n-C16:0) (EC 3.1.1.5), encoded by WP_084646555.1.
- Sn-Glycero-3-phosphoethanolamine + H2O => Ethanolamine + Glycerol 3-phosphate + H+ in the cytosol. Glycerophosphodiester phosphodiesterase (Glycerophosphoethanolamine) (EC 3.1.4.46), encoded by WP_069908016.1 or WP_069909512.1 or WP_069911584.1 or WP_069912090.1.
- 2-Acyl-sn-glycero-3-phosphoethanolamine (n-C18:0) + H2O => Sn-Glycero-3-phosphoethanolamine + H+ + Octadecanoate (n-C18:0) in the cytosol. Lysophospholipase L2 (2-acylglycerophosphoethanolamine, n-C18:0) (EC 3.1.1.5), encoded by WP_084646555.1.
- H2O + Phosphatidylglycerophosphate (didodecanoyl, n-C12:0) => Phosphatidylglycerol (didodecanoyl, n-C12:0) + Phosphate in the periplasm. Phosphatidylglycerol phosphate phosphatase (periplasm, n-C14:0) (EC 3.1.3.27), no gene assigned.
- 2 Phosphatidylglycerol (didodecanoyl, n-C12:0) <=> Cardiolipin (tetradodecanoyl, n-C12:0) + Glycerol in the periplasm. Cardiolipin synthase (periplasmic, n-C12:0), encoded by WP_069909795.1 or WP_069910240.1 or WP_084646296.1.
- Cardiolipin (tetradodecanoyl, n-C12:0) + H2O => H+ + 1,2-didodecanoyl-sn-glycerol 3-phosphate + Phosphatidylglycerol (didodecanoyl, n-C12:0) in the periplasm. Cardiolipin hydrolase (periplasm, n-C12:0), no gene assigned.
- H2O + 1,2-didodecanoyl-sn-glycerol 3-phosphate => 1,2-Diacyl-sn-glycerol (didodecanoyl, n-C12:0) + Phosphate in the periplasm. Phosphatidate phosphatase (periplasmic, n-C12:0), no gene assigned.
- H2O + 1,2-didodecanoyl-sn-glycerol 3-phosphate => 2-dodecanoyl-sn-glycerol 3-phosphate + Dodecanoate (n-C12:0) in the periplasm. Phospholipase A1 (phosphatidate, n-C12:0) (periplasm) (EC 3.1.1.32), no gene assigned.
- 2 Phosphatidylglycerol (ditetradecanoyl, n-C14:0) <=> Cardiolipin (tetratetradecanoyl, n-C14:0) + Glycerol in the periplasm. Cardiolipin synthase (periplasmic, n-C14:0), encoded by WP_069909795.1 or WP_069910240.1.
- Cardiolipin (tetratetradecanoyl, n-C14:0) + H2O => H+ + 1,2-ditetradecanoyl-sn-glycerol 3-phosphate + Phosphatidylglycerol (ditetradecanoyl, n-C14:0) in the periplasm. Cardiolipin hydrolase (periplasm, n-C14:0), no gene assigned.
- H2O + 1,2-ditetradecanoyl-sn-glycerol 3-phosphate => 1,2-Diacyl-sn-glycerol (ditetradecanoyl, n-C14:0) + Phosphate in the periplasm. Phosphatidate phosphatase (periplasmic, n-C14:0), no gene assigned.
- H2O + 1,2-ditetradecanoyl-sn-glycerol 3-phosphate => 2-tetradecanoyl-sn-glycerol 3-phosphate + Tetradecanoate (n-C14:0) in the periplasm. Phospholipase A1 (phosphatidate, n-C14:0) (periplasm) (EC 3.1.1.32), no gene assigned.
- 2 Phosphatidylglycerol (ditetradec-7-enoyl, n-C14:1) <=> Cardiolipin (tetratetradec-7-enoyl, n-C14:1) + Glycerol in the periplasm. Cardiolipin synthase (periplasmic, n-C14:1), encoded by WP_069909795.1 or WP_069910240.1.
- Cardiolipin (tetratetradec-7-enoyl, n-C14:1) + H2O => H+ + 1,2-ditetradec-7-enoyl-sn-glycerol 3-phosphate + Phosphatidylglycerol (ditetradec-7-enoyl, n-C14:1) in the periplasm. Cardiolipin hydrolase (periplasm, n-C14:1), no gene assigned.
- H2O + 1,2-ditetradec-7-enoyl-sn-glycerol 3-phosphate => 2-tetradec-7-enoyl-sn-glycerol 3-phosphate + Tetradecenoate (n-C14:1) in the periplasm. Phospholipase A1 (phosphatidate, n-C14:1) (periplasm) (EC 3.1.1.32), no gene assigned.
- 2 Phosphatidylglycerol (dihexadecanoyl, n-C16:0) <=> Cardiolipin (tetrahexadecanoyl, n-C16:0) + Glycerol in the periplasm. Cardiolipin synthase (periplasmic, n-C16:0), encoded by WP_069909795.1 or WP_069910240.1 or WP_084646296.1.
- Cardiolipin (tetrahexadecanoyl, n-C16:0) + H2O => H+ + 1,2-dihexadecanoyl-sn-glycerol 3-phosphate + Phosphatidylglycerol (dihexadecanoyl, n-C16:0) in the periplasm. Cardiolipin hydrolase (periplasm, n-C16:0), no gene assigned.
- H2O + 1,2-dihexadecanoyl-sn-glycerol 3-phosphate => 1,2-Diacyl-sn-glycerol (dihexadecanoyl, n-C16:0) + Phosphate in the periplasm. Phosphatidate phosphatase (periplasmic, n-C16:0) (EC 3.1.3.4), no gene assigned.
- H2O + 1,2-dihexadecanoyl-sn-glycerol 3-phosphate => 2-hexadecanoyl-sn-glycerol 3-phosphate + Hexadecanoate (n-C16:0) in the periplasm. Phospholipase A1 (phosphatidate, n-C16:0) (periplasm) (EC 3.1.1.32), no gene assigned.
- 2 Phosphatidylglycerol (dihexadec-9-enoyl, n-C16:1) <=> Cardiolipin (tetrahexadec-9-enoyl, n-C16:1) + Glycerol in the periplasm. Cardiolipin synthase (periplasmic, n-C16:1), encoded by WP_069909795.1 or WP_069910240.1 or WP_084646296.1.
- Cardiolipin (tetrahexadec-9-enoyl, n-C16:1) + H2O => H+ + 1,2-dihexadec-9-enoyl-sn-glycerol 3-phosphate + Phosphatidylglycerol (dihexadec-9-enoyl, n-C16:1) in the periplasm. Cardiolipin hydrolase (periplasm, n-C16:1), no gene assigned.
- H2O + 1,2-dihexadec-9-enoyl-sn-glycerol 3-phosphate => 1,2-Diacyl-sn-glycerol (dihexadec-9-enoyl, n-C16:1) + Phosphate in the periplasm. Phosphatidate phosphatase (periplasmic, n-C16:1), no gene assigned.
- H2O + 1,2-dihexadec-9-enoyl-sn-glycerol 3-phosphate => 2-hexadec-9-enoyl-sn-glycerol 3-phosphate + Hexadecenoate (n-C16:1) in the periplasm. Phospholipase A1 (phosphatidate, n-C16:1) (periplasm), no gene assigned.
- 2 Phosphatidylglycerol (dioctadecanoyl, n-C18:0) <=> Cardiolipin (tetraoctadecanoyl, n-C18:0) + Glycerol in the periplasm. Cardiolipin synthase (periplasmic, n-C18:0), encoded by WP_069909795.1 or WP_069910240.1 or WP_084646296.1.
- Cardiolipin (tetraoctadecanoyl, n-C18:0) + H2O => H+ + 1,2-dioctadecanoyl-sn-glycerol 3-phosphate + Phosphatidylglycerol (dioctadecanoyl, n-C18:0) in the periplasm. Cardiolipin hydrolase (periplasm, n-C18:0), no gene assigned.
- H2O + 1,2-dioctadecanoyl-sn-glycerol 3-phosphate => 1,2-Diacyl-sn-glycerol (dioctadecanoyl, n-C18:0) + Phosphate in the periplasm. Phosphatidate phosphatase (periplasmic, n-C18:0), no gene assigned.
- H2O + 1,2-dioctadecanoyl-sn-glycerol 3-phosphate => 2-octadecanoyl-sn-glycerol 3-phosphate + Octadecanoate (n-C18:0) in the periplasm. Phospholipase A1 (phosphatidate, n-C18:0) (periplasm) (EC 3.1.1.32), no gene assigned.
- 2 Phosphatidylglycerol (dioctadec-11-enoyl, n-C18:1) <=> Cardiolipin (tetraoctadec-11-enoyl, n-C18:1) + Glycerol in the periplasm. Cardiolipin synthase (periplasmic, n-C18:1), encoded by WP_069909795.1 or WP_069910240.1 or WP_084646296.1.
- Cardiolipin (tetraoctadec-11-enoyl, n-C18:1) + H2O => H+ + 1,2-dioctadec-11-enoyl-sn-glycerol 3-phosphate + Phosphatidylglycerol (dioctadec-11-enoyl, n-C18:1) in the periplasm. Cardiolipin hydrolase (periplasm, n-C18:1), no gene assigned.
- H2O + 1,2-dioctadec-11-enoyl-sn-glycerol 3-phosphate => 1,2-Diacyl-sn-glycerol (dioctadec-11-enoyl, n-C18:1) + Phosphate in the periplasm. Phosphatidate phosphatase (periplasmic, n-C18:1), no gene assigned.
- H2O + 1,2-dioctadec-11-enoyl-sn-glycerol 3-phosphate => 2-octadec-11-enoyl-sn-glycerol 3-phosphate + Octadecenoate (n-C18:1) in the periplasm. Phospholipase A1 (phosphatidate, n-C18:1) (periplasm), no gene assigned.
- H2O + Phosphatidylglycerophosphate (ditetradecanoyl, n-C14:0) => Phosphatidylglycerol (ditetradecanoyl, n-C14:0) + Phosphate in the periplasm. Phosphatidylglycerol phosphate phosphatase (periplasm, n-C14:0), no gene assigned.
- H2O + Phosphatidylglycerophosphate (ditetradec-7-enoyl, n-C14:1) => Phosphatidylglycerol (ditetradec-7-enoyl, n-C14:1) + Phosphate in the periplasm. Phosphatidylglycerol phosphate phosphatase (periplasm, n-C14:1), no gene assigned.
- H2O + Phosphatidylglycerophosphate (dihexadecanoyl, n-C16:0) => Phosphatidylglycerol (dihexadecanoyl, n-C16:0) + Phosphate in the periplasm. Phosphatidylglycerol phosphate phosphatase (periplasm, n-C16:0) (EC 3.1.3.27), no gene assigned.
- H2O + Phosphatidylglycerophosphate (dihexadec-9-enoyl, n-C16:1) => Phosphatidylglycerol (dihexadec-9-enoyl, n-C16:1) + Phosphate in the periplasm. Phosphatidylglycerol phosphate phosphatase (periplasm, n-C16:1) (EC 3.1.3.27), no gene assigned.
- H2O + Phosphatidylglycerophosphate (dioctadecanoyl, n-C18:0) => Phosphatidylglycerol (dioctadecanoyl, n-C18:0) + Phosphate in the periplasm. Phosphatidylglycerol phosphate phosphatase (periplasm, n-C18:0) (EC 3.1.3.27), no gene assigned.
- H2O + Phosphatidylglycerophosphate (dioctadec-11-enoyl, n-C18:1) => Phosphatidylglycerol (dioctadec-11-enoyl, n-C18:1) + Phosphate in the periplasm. Phosphatidylglycerol phosphate phosphatase (periplasm, n-C18:1) (EC 3.1.3.27), no gene assigned.
- H2O + Phosphatidylethanolamine (didodecanoyl, n-C12:0) => 2-Acyl-sn-glycero-3-phosphoethanolamine (n-C12:0) + Dodecanoate (n-C12:0) + H+ in the periplasm. Phospholipase A1 (phosphatidylethanolamine, n-C12:0) (periplasm), no gene assigned.
- H2O + Phosphatidylethanolamine (ditetradecanoyl, n-C14:0) => 2-Acyl-sn-glycero-3-phosphoethanolamine (n-C14:0) + H+ + Tetradecanoate (n-C14:0) in the periplasm. Phospholipase A1 (phosphatidylethanolamine, n-C14:0) (periplasm), no gene assigned.
- H2O + Phosphatidylethanolamine (ditetradec-7-enoyl, n-C14:1) => 2-Acyl-sn-glycero-3-phosphoethanolamine (n-C14:1) + H+ + Tetradecenoate (n-C14:1) in the periplasm. Phospholipase A1 (phosphatidylethanolamine, n-C14:1) (periplasm), no gene assigned.
- H2O + Phosphatidylethanolamine (dihexadecanoyl, n-C16:0) => 2-Acyl-sn-glycero-3-phosphoethanolamine (n-C16:0) + H+ + Hexadecanoate (n-C16:0) in the periplasm. Phospholipase A1 (phosphatidylethanolamine, n-C16:0) (periplasm) (EC 3.1.1.32), no gene assigned.
- H2O + Phosphatidylethanolamine (dihexadec-9enoyl, n-C16:1) => 2-Acyl-sn-glycero-3-phosphoethanolamine (n-C16:1) + H+ + Hexadecenoate (n-C16:1) in the periplasm. Phospholipase A1 (phosphatidylethanolamine, n-C16:1) (periplasm), no gene assigned.
- H2O + Phosphatidylethanolamine (dioctadecanoyl, n-C18:0) => 2-Acyl-sn-glycero-3-phosphoethanolamine (n-C18:0) + H+ + Octadecanoate (n-C18:0) in the periplasm. Phospholipase A1 (phosphatidylethanolamine, n-C18:0) (periplasm) (EC 3.1.1.32), no gene assigned.
- H2O + Phosphatidylethanolamine (dioctadec-11-enoyl, n-C18:1) => 2-Acyl-sn-glycero-3-phosphoethanolamine (n-C18:1) + H+ + Octadecenoate (n-C18:1) in the periplasm. Phospholipase A1 (phosphatidylethanolamine, n-C18:1) (periplasm), no gene assigned.

Genes: WP_069910614.1, WP_069912245.1, WP_055048542.1, WP_084646093.1, WP_069912081.1, WP_069910387.1, WP_069909795.1, WP_069910240.1, WP_084646296.1, WP_069911508.1, WP_069911688.1, WP_069910319.1, WP_069909863.1, WP_069911078.1, WP_069908016.1, WP_069909512.1, WP_069911584.1, WP_069912090.1, WP_084646555.1, WP_084646324.1